Glutathione redox reactions I

Organism: Oryza rufipogon
Source: Plant Reactome R-ORU-1119437

Inferred computationally, by protein orthology, from the curated rice pathway; names of forms and residue numbers follow that pathway's proteins.

Part of: Cofactor biosyntheses

Steps in order:

Reaction 1: glutathione peroxidase
H2O2 + 2 GSH → GSSG + 2 H2O
Takes place in: cytosol
Catalysed by: Glutathione peroxidase., glutathione peroxidase activity (EC 1.11.1.9)
Where:
  GSH = glutathionate(1-)
  GSSG = glutathione disulfide(2-)
  Glutathione peroxidase. = any of ORUFI03G18670, ORUFI06G05720, ORUFI04G22820, ORUFI02G28380, ORUFI11G10420
Followed by: step 2

Reaction 2: Glutathione-disulfide reductase
GSSG + NADPH + H+ → 2 GSH + NADP+
Takes place in: cytosol
Catalysed by: Glutathione-disulfide reductase., glutathione-disulfide reductase (NADPH) activity (EC 1.8.1.7)
Where:
  Glutathione-disulfide reductase. = any of ORUFI02G38460, ORUFI03G04410
Followed by: step 1

Genes (7): ORUFI02G28380, ORUFI02G38460, ORUFI03G04410, ORUFI03G18670, ORUFI04G22820, ORUFI06G05720, ORUFI11G10420